N-Glycan biosynthesis - Propithecus coquereli (Coquerel's sifaka)
KEGG pathway pcoq00510
Organism: Propithecus coquereli (Coquerel's sifaka) (Eukaryotes > Animals > Mammals > Primates)
Genes are placed on KEGG's reference pathway by orthology. The organism may not use every step.
Class: Metabolism > Glycan biosynthesis and metabolism

N-glycans or asparagine-linked glycans are major constituents of glycoproteins in eukaryotes. N-glycans are covalently attached to asparagine with the consensus sequence of Asn-X-Ser/Thr by an N-glycosidic bond, GlcNAc b1- Asn. Biosynthesis of N-glycans begins on the cytoplasmic face of the ER membrane with the transferase reaction of UDP-GlcNAc and the lipid-like precursor P-Dol (dolichol phosphate) to generate GlcNAc a1- PP-Dol. After sequential addition of monosaccharides by ALG glycosyltransferases, the N-glycan precursor is attached by the OST (oligosaccharyltransferase) complex to the polypeptide chain that is being synthesized and translocated through the ER membrane. The protein-bound N-glycan precursor is subsequently trimmed, extended, and modified in the ER and Golgi by a complex series of reactions catalyzed by membrane-bound glycosidases and glycosyltransferases. N-glycans thus synthesized are classified into three types: high-mannose type, complex type, and hybrid type. Defects in N-glycan biosynthesis lead to a variety of human diseases known as congenital disorders of glycosylation.

[N-glycan precursor biosynthesis (module M00055, complete in this genome)]
Step 1: Dolichyl phosphate => N-Acetyl-D-glucosaminyldiphosphodolichol. UDP-N-acetyl-alpha-D-glucosamine + Dolichyl phosphate <=> UMP + N-Acetyl-D-glucosaminyldiphosphodolichol (R05969, EC 2.7.8.15). Catalysed by UDP-N-acetylglucosamine--dolichyl-phosphate N-acetylglucosaminephosphotransferase: DPAGT1 (105819227).
Step 2: N-Acetyl-D-glucosaminyldiphosphodolichol => N,N'-Chitobiosyldiphosphodolichol. UDP-N-acetyl-D-glucosamine + N-Acetyl-D-glucosaminyldiphosphodolichol <=> UDP + N,N'-Chitobiosyldiphosphodolichol (R05970, EC 2.4.1.141). Catalysed by beta-1,4-N-acetylglucosaminyltransferase: ALG13 (105811325); beta-1,4-N-acetylglucosaminyltransferase: ALG14 (105823896).
Step 3: N,N'-Chitobiosyldiphosphodolichol => (GlcNAc)2 (Man)1 (PP-Dol)1. GDP-D-mannose + N,N'-Chitobiosyldiphosphodolichol <=> GDP + G00003 (R05972, EC 2.4.1.142). Catalysed by beta-1,4-mannosyltransferase: ALG1 (105813123), 105820274.
Step 4: (GlcNAc)2 (Man)1 (PP-Dol)1 => (GlcNAc)2 (Man)2 (PP-Dol)1. GDP-D-mannose + G00003 <=> GDP + G00004 (R05973, EC 2.4.1.132). Catalysed by alpha-1,3/alpha-1,6-mannosyltransferase: ALG2 (105805402).
Step 5: (GlcNAc)2 (Man)2 (PP-Dol)1 => (GlcNAc)2 (Man)3 (PP-Dol)1. GDP-D-mannose + G00004 <=> GDP + G00005 (R06238, EC 2.4.1.257). Catalysed by alpha-1,3/alpha-1,6-mannosyltransferase: ALG2.
Step 6: (GlcNAc)2 (Man)3 (PP-Dol)1 => (GlcNAc)2 (Man)4 (PP-Dol)1. G00005 + GDP-D-mannose <=> G10526 + GDP (R06127, EC 2.4.1.131). Catalysed by alpha-1,2-mannosyltransferase: ALG11 (105813820).
Step 7: (GlcNAc)2 (Man)4 (PP-Dol)1 => (GlcNAc)2 (Man)5 (PP-Dol)1. G10526 + GDP-D-mannose <=> G00006 + GDP (R06128, EC 2.4.1.131). Catalysed by alpha-1,2-mannosyltransferase: ALG11.
Step 8: (GlcNAc)2 (Man)5 (PP-Dol)1 => (GlcNAc)2 (Man)6 (PP-Dol)1. Dolichyl phosphate D-mannose + G00006 <=> Dolichyl phosphate + G10595 (R06258, EC 2.4.1.258). Catalysed by alpha-1,3-mannosyltransferase: ALG3 (105807316).
Step 9: (GlcNAc)2 (Man)6 (PP-Dol)1 => (GlcNAc)2 (Man)7 (PP-Dol)1. Dolichyl phosphate D-mannose + G10595 <=> Dolichyl phosphate + G10596 (R06259, EC 2.4.1.259). Catalysed by alpha-1,2-mannosyltransferase: ALG9 (105822195).
Step 10: (GlcNAc)2 (Man)7 (PP-Dol)1 => (GlcNAc)2 (Man)8 (PP-Dol)1. Dolichyl phosphate D-mannose + G10596 <=> Dolichyl phosphate + G10597 (R06260, EC 2.4.1.260). Catalysed by alpha-1,6-mannosyltransferase: ALG12 (105813921).
Step 11: (GlcNAc)2 (Man)8 (PP-Dol)1 => (GlcNAc)2 (Man)9 (PP-Dol)1. Dolichyl phosphate D-mannose + G10597 <=> Dolichyl phosphate + G00007 (R06261, EC 2.4.1.261). Catalysed by alpha-1,2-mannosyltransferase: ALG9.
Step 12: From the substrate of step 1: Dolichyl phosphate => Dolichyl beta-D-glucosyl phosphate. UDP-glucose + Dolichyl phosphate <=> UDP + Dolichyl beta-D-glucosyl phosphate (R01005, EC 2.4.1.117). Catalysed by dolichyl-phosphate beta-glucosyltransferase: ALG5 (105810127).
Step 13: Dolichyl beta-D-glucosyl phosphate + (GlcNAc)2 (Man)9 (PP-Dol)1 => (Glc)1 (GlcNAc)2 (Man)9 (PP-Dol)1. Dolichyl D-glucosyl phosphate + G00007 <=> Dolichyl phosphate + G10598 (R06262, EC 2.4.1.267). Catalysed by alpha-1,3-glucosyltransferase: ALG6 (105806248).
Step 14: (Glc)1 (GlcNAc)2 (Man)9 (PP-Dol)1 => (Glc)2 (GlcNAc)2 (Man)9 (PP-Dol)1. Dolichyl D-glucosyl phosphate + G10598 <=> Dolichyl phosphate + G10599 (R06263, EC 2.4.1.265). Catalysed by alpha-1,3-glucosyltransferase: ALG8 (105815755).
Step 15: (Glc)2 (GlcNAc)2 (Man)9 (PP-Dol)1 => (Glc)3 (GlcNAc)2 (Man)9 (PP-Dol)1. Dolichyl D-glucosyl phosphate + G10599 <=> Dolichyl phosphate + G00008 (R06264, EC 2.4.1.256). Catalysed by alpha-1,2-glucosyltransferase: ALG10 (105818841).

[N-glycan biosynthesis, complex type (module M00075, complete in this genome)]
Step 1: (GlcNAc)3 (Man)5 (Asn)1 => (GlcNAc)3 (Man)3 (Asn)1. G00013 + 2 H2O <=> G00014 + 2 alpha-D-Mannose (R05984, EC 3.2.1.114). Catalysed by alpha-mannosidase II: MAN2A2 (105809856), MAN2A1 (105812819).
Step 2: (GlcNAc)3 (Man)3 (Asn)1 => (GlcNAc)4 (Man)3 (Asn)1. UDP-N-acetyl-D-glucosamine + G00014 <=> UDP + G00015 (R05985, EC 2.4.1.143). Catalysed by alpha-1,6-mannosyl-glycoprotein beta-1,2-N-acetylglucosaminyltransferase: MGAT2 (105825899).
Step 3: (GlcNAc)4 (Man)3 (Asn)1 => (GlcNAc)5 (Man)3 (Asn)1. UDP-N-acetyl-D-glucosamine + G00015 <=> UDP + G00019 (R05986, EC 2.4.1.144). Catalysed by beta-1,4-mannosyl-glycoprotein beta-1,4-N-acetylglucosaminyltransferase: MGAT3 (105805219).
Step 4: From the product of step 2: (GlcNAc)4 (Man)3 (Asn)1 => (GlcNAc)5 (Man)3 (Asn)1. UDP-N-acetyl-D-glucosamine + G00015 <=> UDP + G00020 (R05987, EC 2.4.1.145). Catalysed by alpha-1,3-mannosylglycoprotein beta-1,4-N-acetylglucosaminyltransferase A/B: MGAT4A (105808337), MGAT4D (105818716), MGAT4B (105823269).
Step 5: (GlcNAc)5 (Man)3 (Asn)1 => (GlcNAc)6 (Man)3 (Asn)1. UDP-N-acetyl-D-glucosamine + G00020 <=> UDP + G00021 (R05991, EC 2.4.1.155). Catalysed by alpha-1,3(6)-mannosylglycoprotein beta-1,6-N-acetyl-glucosaminyltransferase: MGAT5 (105815371); mannosyl alpha-1,6-glycoprotein beta-1,6-N-acetyl-glucosaminyltransferase, isozyme B: MGAT5B (105826261).
Step 6: (GlcNAc)6 (Man)3 (Asn)1 => (GlcNAc)7 (Man)3 (Asn)1. UDP-N-acetyl-D-glucosamine + G00021 <=> UDP + G00022 (R05992, EC 2.4.1.201). Catalysed by alpha-1,3-mannosylglycoprotein beta-1,4-N-acetylglucosaminyltransferase C: MGAT4C (105816322).
Step 7: From the product of step 2: (GlcNAc)4 (Man)3 (Asn)1 => Core fucose. GDP-L-fucose + G00015 <=> GDP + Core fucose (R05988, EC 2.4.1.68). Catalysed by glycoprotein 6-alpha-L-fucosyltransferase: FUT8 (105819734).
Step 8: Core fucose => (Gal)2 (GlcNAc)4 (LFuc)1 (Man)3 (Asn)1. 2 UDP-D-galactose + Core fucose <=> 2 UDP + G00017 (R05989, EC 2.4.1.38). Catalysed by beta-1,4-galactosyltransferase 1: B4GALT1 (105820532); beta-1,4-galactosyltransferase 2: B4GALT2 (105814096); beta-1,4-galactosyltransferase 3: B4GALT3 (105806437).
Step 9: (Gal)2 (GlcNAc)4 (LFuc)1 (Man)3 (Asn)1 => DS 3. 2 CMP-N-acetylneuraminate + G00017 <=> 2 CMP + DS 3 (R05990, EC 2.4.3.1). Catalysed by beta-galactoside alpha-2,6-sialyltransferase (sialyltransferase 1): ST6GAL1 (105808178).

[N-glycan precursor trimming (module M00073, complete in this genome)]
Step 1: (Glc)3 (GlcNAc)2 (Man)9 (Asn)1 => (Glc)2 (GlcNAc)2 (Man)9 (Asn)1. H2O + G00009 <=> beta-D-Glucose + G00171 (R05979, EC 3.2.1.106). Catalysed by mannosyl-oligosaccharide glucosidase: MOGS (105821480).
Step 2: (Glc)2 (GlcNAc)2 (Man)9 (Asn)1 => (Glc)1 (GlcNAc)2 (Man)9 (Asn)1. H2O + G00171 <=> D-Glucose + G00010 (R05980, EC 3.2.1.207). Catalysed by mannosyl-oligosaccharide alpha-1,3-glucosidase: GANAB (105827059).
Step 3: (Glc)1 (GlcNAc)2 (Man)9 (Asn)1 => (GlcNAc)2 (Man)9 (Asn)1. H2O + G00010 <=> D-Glucose + G00011 (R05981, EC 3.2.1.207). Catalysed by mannosyl-oligosaccharide alpha-1,3-glucosidase: GANAB.
Step 4: (GlcNAc)2 (Man)9 (Asn)1 => (GlcNAc)2 (Man)8 (Asn)1. H2O + G00011 <=> D-Mannose + G10694 (R06722, EC 3.2.1.209). Catalysed by endoplasmic reticulum Man9GlcNAc2 1,2-alpha-mannosidase: MAN1B1 (105818712).
Step 5: (GlcNAc)2 (Man)8 (Asn)1 => (GlcNAc)2 (Man)5 (Asn)1. G10694 + 3 H2O <=> G00012 + 3 D-Mannose (R12479, EC 3.2.1.113). Catalysed by mannosyl-oligosaccharide alpha-1,2-mannosidase: MAN1C1 (105811728), MAN1A1 (105815402).

[Further reactions]
  (Glc)3 (GlcNAc)2 (Man)9 (PP-Dol)1 + Protein asparagine => Dolichyl diphosphate + (Glc)3 (GlcNAc)2 (Man)9 (Asn)1. Protein asparagine + G00008 <=> Dolichyl diphosphate + G00009 (R05976, EC 2.4.99.18). Catalysed by dolichyl-diphosphooligosaccharide---protein glycosyltransferase: STT3B (105812442), STT3A (105821446); dolichyl-diphosphooligosaccharide---protein glycosyltransferase subunit 1 (ribophorin I): RPN1 (105819699); dolichyl-diphosphooligosaccharide---protein glycosyltransferase subunit 2 (ribophorin II): RPN2 (105822024); dolichyl-diphosphooligosaccharide---protein glycosyltransferase subunit DAD1/OST2: DAD1 (105814269); dolichyl-diphosphooligosaccharide---protein glycosyltransferase subunit DDOST/WBP1: DDOST (105822307); dolichyl-diphosphooligosaccharide---protein glycosyltransferase subunit MAGT1/TUSC3: TUSC3 (105807517), MAGT1 (105826190); oligosaccharyltransferase complex subunit OSTC: OSTC (105818981); transmembrane protein 258: TMEM258 (105825050); dolichyl-diphosphooligosaccharide--protein glycosyltransferase subunit KCP2: KRTCAP2 (105821970).
  Dolichol => Dolichyl phosphate. CTP + Dolichol <=> CDP + Dolichyl phosphate (R01018, EC 2.7.1.108). Catalysed by dolichol kinase: DOLK (105806607).
  GDP-mannose + Dolichyl phosphate => Dolichyl phosphate D-mannose. GDP-mannose + Dolichyl phosphate <=> GDP + Dolichyl phosphate D-mannose (R01009, EC 2.4.1.83). Catalysed by dolichol-phosphate mannosyltransferase: DPM1 (105824842); dolichol phosphate-mannose biosynthesis regulatory protein: DPM2 (105806538); dolichol-phosphate mannosyltransferase subunit 3: DPM3 (105821971).
  (GlcNAc)2 (Man)5 (Asn)1 => (GlcNAc)3 (Man)5 (Asn)1. UDP-N-acetyl-D-glucosamine + G00012 <=> UDP + G00013 (R05983, EC 2.4.1.101). Catalysed by alpha-1,3-mannosyl-glycoprotein beta-1,2-N-acetylglucosaminyltransferase: MGAT1 (105818609).
  Dolichyl diphosphate => Dolichyl phosphate. Dolichyl diphosphate + H2O <=> Dolichyl phosphate + Orthophosphate (R01004, EC 3.6.1.43). Catalysed by dolichyldiphosphatase: DOLPP1 (105806615).
  Polyprenol => Dolichol. Dolichol + NADP+ <=> Polyprenol + NADPH + H+ (R12299, EC 1.3.1.94). Catalysed by 3-oxo-5-alpha-steroid 4-dehydrogenase 3 / polyprenol reductase: SRD5A3 (105807667).
  Polyprenol => ditrans,polycis-Polyprenal. Polyprenol + NAD+ <=> ditrans,polycis-Polyprenal + NADH + H+ (R13402, EC 1.1.1.441). Catalysed by polyprenol dehydrogenase [NAD(P)H]: DHRSX (105820336).
  ditrans,polycis-Polyprenal => Dolichal. Dolichal + NADP+ <=> ditrans,polycis-Polyprenal + NADPH + H+ (R13444, EC 1.3.1.94). Catalysed by 3-oxo-5-alpha-steroid 4-dehydrogenase 3 / polyprenol reductase: SRD5A3.
  Dolichal => Dolichol. Dolichol + NADP+ <=> Dolichal + NADPH + H+ (R13403, EC 1.1.1.441). Catalysed by polyprenol dehydrogenase [NAD(P)H]: DHRSX.

[Interactions and regulation (reference wiring, genes placed by orthology)]
  MAN1B1 is linked to MAN1C1/MAN1A1 (relation type not given).
  MAN1C1/MAN1A1 is linked to MGAT1 (relation type not given).

[Other genes on the map]
  ST6GAL2 (105826334): beta-galactoside alpha-2,6-sialyltransferase 2 [K00779; EC 2.4.3.1]

[Compounds on the reference map, across all species]
GDP-mannose; Dolichyl phosphate; Dolichol; Dolichyl diphosphate; Dolichyl beta-D-glucosyl phosphate; Protein asparagine; Dolichyl phosphate D-mannose; Polyprenol; ditrans,polycis-Polyprenal; Dolichal; N-Acetyl-D-glucosaminyldiphosphodolichol; N,N'-Chitobiosyldiphosphodolichol; (GlcNAc)2 (Man)1 (PP-Dol)1; (GlcNAc)2 (Man)2 (PP-Dol)1; (GlcNAc)2 (Man)3 (PP-Dol)1; (GlcNAc)2 (Man)5 (PP-Dol)1; (GlcNAc)2 (Man)9 (PP-Dol)1; (Glc)3 (GlcNAc)2 (Man)9 (PP-Dol)1; (Glc)3 (GlcNAc)2 (Man)9 (Asn)1; (Glc)1 (GlcNAc)2 (Man)9 (Asn)1; (GlcNAc)2 (Man)9 (Asn)1; (GlcNAc)2 (Man)5 (Asn)1; (GlcNAc)3 (Man)5 (Asn)1; (GlcNAc)3 (Man)3 (Asn)1; (GlcNAc)4 (Man)3 (Asn)1; Core fucose; (Gal)2 (GlcNAc)4 (LFuc)1 (Man)3 (Asn)1; DS 3; (GlcNAc)5 (Man)3 (Asn)1; (GlcNAc)5 (Man)3 (Asn)1; (GlcNAc)6 (Man)3 (Asn)1; (GlcNAc)7 (Man)3 (Asn)1; (Glc)2 (GlcNAc)2 (Man)9 (Asn)1; (GlcNAc)2 (Man)4 (PP-Dol)1; (GlcNAc)2 (Man)6 (PP-Dol)1; (GlcNAc)2 (Man)7 (PP-Dol)1; (GlcNAc)2 (Man)8 (PP-Dol)1; (Glc)1 (GlcNAc)2 (Man)9 (PP-Dol)1; (Glc)2 (GlcNAc)2 (Man)9 (PP-Dol)1; (GlcNAc)2 (Man)8 (Asn)1

[Modules complete in this genome]
  N-glycan precursor biosynthesis (M00055)
  N-glycosylation by oligosaccharyltransferase (M00072)
  N-glycan precursor trimming (M00073)
  N-glycan biosynthesis, complex type (M00075)

[Related pathways]
  Fructose and mannose metabolism; Other glycan degradation; Various types of N-glycan biosynthesis; Mannose type O-glycan biosynthesis; Amino sugar and nucleotide sugar metabolism; Glycosaminoglycan biosynthesis - keratan sulfate; Glycosylphosphatidylinositol (GPI)-anchor biosynthesis; Terpenoid backbone biosynthesis
